# Pyruvate metabolism - Chimaeribacter arupi
KEGG pathway caru00620
Organism: Chimaeribacter arupi (Prokaryotes > Bacteria > Enterobacteria > Chimaeribacter)
Derived from the reference map by orthology, which does not show that the pathway is active here.
Class: Metabolism > Carbohydrate metabolism

Pyruvate oxidation, pyruvate => acetyl-CoA (module M00307, complete in this genome)
Step 1: Pyruvate + Thiamin diphosphate => 2-(alpha-Hydroxyethyl)thiamine diphosphate. Pyruvate + Thiamin diphosphate <=> 2-(alpha-Hydroxyethyl)thiamine diphosphate + CO2 (R00014, EC 1.2.4.1). Catalysed by pyruvate dehydrogenase E1 component: aceE (P0E69_16500).
Step 2: 2-(alpha-Hydroxyethyl)thiamine diphosphate + Enzyme N6-(lipoyl)lysine <=> [Dihydrolipoyllysine-residue acetyltransferase] S-acetyldihydrolipoyllysine + Thiamin diphosphate (R03270, EC 1.2.4.1). Catalysed by pyruvate dehydrogenase E1 component: aceE.
Step 3: [Dihydrolipoyllysine-residue acetyltransferase] S-acetyldihydrolipoyllysine <=> Acetyl-CoA + Enzyme N6-(dihydrolipoyl)lysine. Acetyl-CoA + Enzyme N6-(dihydrolipoyl)lysine <=> CoA + [Dihydrolipoyllysine-residue acetyltransferase] S-acetyldihydrolipoyllysine (R02569, EC 2.3.1.12). Catalysed by pyruvate dehydrogenase E2 component (dihydrolipoyllysine-residue acetyltransferase): aceF (P0E69_16495).
Alternative to steps 1-3: Pyruvate => Acetyl-CoA. Pyruvate + CoA + NAD+ <=> Acetyl-CoA + CO2 + NADH + H+ (R00209, EC 1.2.1.104). Catalysed by pyruvate dehydrogenase E1 component: aceE; dihydrolipoyl dehydrogenase: lpdA (P0E69_16490), P0E69_19255; pyruvate dehydrogenase E2 component (dihydrolipoyllysine-residue acetyltransferase): aceF.
Step 4: Enzyme N6-(dihydrolipoyl)lysine <=> Enzyme N6-(lipoyl)lysine. Enzyme N6-(dihydrolipoyl)lysine + NAD+ <=> Enzyme N6-(lipoyl)lysine + NADH + H+ (R07618, EC 1.8.1.4). Catalysed by dihydrolipoyl dehydrogenase: lpdA, P0E69_19255.

Phosphate acetyltransferase-acetate kinase pathway, acetyl-CoA => acetate (module M00579, complete in this genome)
Step 1: Acetyl-CoA <=> Acetyl phosphate. Acetyl-CoA + Orthophosphate <=> CoA + Acetyl phosphate (R00230, EC 2.3.1.8). Catalysed by phosphate acetyltransferase: pta (P0E69_05970).
Step 2: Acetyl phosphate <=> Acetate. ATP + Acetate <=> ADP + Acetyl phosphate (R00315, EC 2.7.2.1). Catalysed by acetate kinase: ackA (P0E69_05975).

CAM (Crassulacean acid metabolism), dark (module M00168, complete in this genome)
Step 1: Phosphoenolpyruvate + CO2 => Oxaloacetate. Orthophosphate + Oxaloacetate <=> H2O + Phosphoenolpyruvate + CO2 (R00345, EC 4.1.1.31). Catalysed by phosphoenolpyruvate carboxylase: ppc (P0E69_19290).
Step 2: Oxaloacetate <=> (S)-Malate. (S)-Malate + NAD+ <=> Oxaloacetate + NADH + H+ (R00342, EC 1.1.1.37). Catalysed by malate dehydrogenase: mdh (P0E69_02555).

Further reactions
(S)-Malate <=> Pyruvate + CO2. (S)-Malate + NADP+ <=> Pyruvate + CO2 + NADPH + H+ (R00216, EC 1.1.1.40). Catalysed by malate dehydrogenase (oxaloacetate-decarboxylating)(NADP+): maeB (P0E69_05395).
Pyruvate <=> Phosphoenolpyruvate. ATP + Pyruvate + H2O <=> AMP + Phosphoenolpyruvate + Orthophosphate (R00199, EC 2.7.9.2). Catalysed by pyruvate, water dikinase: ppsA (P0E69_11615).
Phosphoenolpyruvate => Pyruvate. ATP + Pyruvate <=> ADP + Phosphoenolpyruvate (R00200, EC 2.7.1.40). Catalysed by pyruvate kinase: pyk (P0E69_09255), pykF (P0E69_11545).
Acetyl phosphate => Acetate. Acetyl phosphate + H2O <=> Acetate + Orthophosphate (R00317, EC 3.6.1.7). Catalysed by acylphosphatase: yccX (P0E69_12760).
Acetyl-CoA + Formate <=> Pyruvate. Acetyl-CoA + Formate <=> CoA + Pyruvate (R00212, EC 2.3.1.54). Catalysed by formate C-acetyltransferase: pflB (P0E69_13055).
Acetate <=> Acetyl adenylate. ATP + Acetate <=> Diphosphate + Acetyl adenylate (R00316, EC 6.2.1.1). Catalysed by acetyl-CoA synthetase: acs (P0E69_01650).
Acetyl adenylate <=> Acetyl-CoA. Acetyl adenylate + CoA <=> AMP + Acetyl-CoA (R00236, EC 6.2.1.1). Catalysed by acetyl-CoA synthetase: acs.
Acetyl-CoA => (S)-Malate. (S)-Malate + CoA <=> Acetyl-CoA + H2O + Glyoxylate (R00472, EC 2.3.3.9). Catalysed by malate synthase: aceB (P0E69_18360).
(S)-Malate <=> Pyruvate. (S)-Malate + NAD+ <=> Pyruvate + CO2 + NADH + H+ (R00214, EC 1.1.1.38). Catalysed by malate dehydrogenase (oxaloacetate-decarboxylating): P0E69_13230.
Pyruvate => Acetate. Pyruvate + Ubiquinone + H2O <=> Acetate + Ubiquinol + CO2 (R03145, EC 1.2.5.1). Catalysed by pyruvate dehydrogenase (quinone): P0E69_07465, poxB (P0E69_13170).
Acetyl-CoA => Malonyl-CoA. ATP + Acetyl-CoA + HCO3- <=> ADP + Orthophosphate + Malonyl-CoA (R00742, EC 6.4.1.2). Catalysed by acetyl-CoA carboxylase, biotin carboxylase subunit: accC (P0E69_17965); acetyl-CoA carboxylase carboxyl transferase subunit alpha: accA (P0E69_04350); acetyl-CoA carboxylase carboxyl transferase subunit beta: accD (P0E69_05895); acetyl-CoA carboxylase biotin carboxyl carrier protein: accB (P0E69_17960).
Acetyl-CoA => alpha-Isopropylmalate. alpha-Isopropylmalate + CoA <=> Acetyl-CoA + 3-Methyl-2-oxobutanoic acid + H2O (R01213, EC 2.3.3.13). Catalysed by 2-isopropylmalate synthase: leuA (P0E69_16695), leuA (P0E69_21735).
Pyruvate <=> (R)-Lactate. (R)-Lactate + Quinone <=> Pyruvate + Hydroquinone (R11591, EC 1.1.5.12). Catalysed by D-lactate dehydrogenase (quinone): dld (P0E69_13825).
(R)-Lactate <=> Pyruvate. (R)-Lactate + NAD+ <=> Pyruvate + NADH + H+ (R00704, EC 1.1.1.28). Catalysed by D-lactate dehydrogenase (quinone): dld; D-lactate dehydrogenase: P0E69_10010.
Oxaloacetate <=> Phosphoenolpyruvate. ATP + Oxaloacetate <=> ADP + Phosphoenolpyruvate + CO2 (R00341, EC 4.1.1.49). Catalysed by phosphoenolpyruvate carboxykinase (ATP): pckA (P0E69_01100).
Phosphoenolpyruvate => Pyruvate. Nucleoside triphosphate + Pyruvate <=> NDP + Phosphoenolpyruvate (R02320, EC 2.7.1.40). Catalysed by pyruvate kinase: pyk, pykF.
Oxaloacetate => Pyruvate. Oxaloacetate + 2 Sodium cation <=> Pyruvate + CO2 + 2 Sodium cation (R12212, EC 7.2.4.2). Catalysed by oxaloacetate decarboxylase (Na+ extruding) subunit alpha: oadA (P0E69_16965); oxaloacetate decarboxylase (Na+ extruding) subunit gamma: P0E69_16960; carboxybiotin decarboxylase: P0E69_16970.
(S)-Malate <=> Fumarate. (S)-Malate <=> Fumarate + H2O (R01082, EC 4.2.1.2). Catalysed by fumarate hydratase, class II: fumC (P0E69_10580).
Fumarate => Succinate. Quinone + Succinate <=> Hydroquinone + Fumarate (R02164, EC 1.3.5.1). Catalysed by succinate dehydrogenase flavoprotein subunit: frdA (P0E69_02300); succinate dehydrogenase iron-sulfur subunit: P0E69_02295; succinate dehydrogenase subunit C: frdC (P0E69_02290); succinate dehydrogenase subunit D: frdD (P0E69_02285).
(S)-Malate <=> Oxaloacetate. (S)-Malate + FAD <=> Oxaloacetate + FADH2 (R01257, EC 1.1.5.4). Catalysed by malate dehydrogenase (quinone): mqo (P0E69_00585), mqo (P0E69_03190).
Ethanol <=> Acetaldehyde. Ethanol + NADP+ <=> Acetaldehyde + NADPH + H+ (R00746, EC 1.1.1.2). Catalysed by alcohol dehydrogenase (NADP+): P0E69_08630, P0E69_22500.
Acetaldehyde <=> Acetyl-CoA. Acetaldehyde + CoA + NAD+ <=> Acetyl-CoA + NADH + H+ (R00228, EC 1.2.1.10). Catalysed by acetaldehyde dehydrogenase / alcohol dehydrogenase: adhE (P0E69_11220).
Acetaldehyde <=> Acetate. Acetaldehyde + NAD+ + H2O <=> Acetate + NADH + H+ (R00710, EC 1.2.1.3). Catalysed by aldehyde dehydrogenase (NAD+): P0E69_07480.
Acetaldehyde <=> Acetate. Acetaldehyde + NADP+ + H2O <=> Acetate + NADPH + H+ (R00711, EC 1.2.1.-). Catalysed by aldehyde dehydrogenase: P0E69_00255.
Ethanol <=> Acetaldehyde. Ethanol + NAD+ <=> Acetaldehyde + NADH + H+ (R00754, EC 1.1.1.1). Catalysed by S-(hydroxymethyl)glutathione dehydrogenase / alcohol dehydrogenase: P0E69_13280; acetaldehyde dehydrogenase / alcohol dehydrogenase: adhE; alcohol dehydrogenase, propanol-preferring: adhP (P0E69_13860); alcohol dehydrogenase: fucO (P0E69_07535).
(R)-S-Lactoylglutathione => (R)-Lactate. (R)-S-Lactoylglutathione + H2O <=> Glutathione + (R)-Lactate (R01736, EC 3.1.2.6). Catalysed by hydroxyacylglutathione hydrolase: gloB (P0E69_04515), P0E69_12930.
(R)-Lactaldehyde <=> Methylglyoxal. (R)-Lactaldehyde + NAD+ <=> Methylglyoxal + NADH + H+ (R02527, EC 1.1.1.79). Catalysed by glyoxylate/hydroxypyruvate reductase: ghrA (P0E69_09035), P0E69_09085.
Methylglyoxal => Pyruvate. Methylglyoxal + NAD+ + H2O <=> Pyruvate + NADH + H+ (R00203, EC 1.2.1.22). Catalysed by lactaldehyde dehydrogenase / glycolaldehyde dehydrogenase: aldA (P0E69_03535).
(S)-Lactaldehyde => (S)-Lactate. (S)-Lactaldehyde + NAD+ + H2O <=> (S)-Lactate + NADH + H+ (R01446, EC 1.2.1.22). Catalysed by lactaldehyde dehydrogenase / glycolaldehyde dehydrogenase: aldA.
(R)-S-Lactoylglutathione <=> Methylglyoxal. (R)-S-Lactoylglutathione <=> Glutathione + Methylglyoxal (R02530, EC 4.4.1.5). Catalysed by lactoylglutathione lyase: gloA (P0E69_11470).

Other genes on the map
ghrB (P0E69_00065): glyoxylate/hydroxypyruvate reductase GhrB [K00090; EC 1.1.1.79, 1.1.1.81, 1.1.1.215]
P0E69_09335: fumarylacetoacetate hydrolase family protein [K29029; EC 5.3.2.2]

Compounds on the reference map, across all species
Pyruvate; Acetyl-CoA; Acetate; Oxaloacetate; Succinate; Formate; Thiamin diphosphate; Phosphoenolpyruvate; Malonyl-CoA; Acetaldehyde; Fumarate; (S)-Malate; (S)-Lactate; Acetyl phosphate; (R)-Lactate; Acetoacetyl-CoA; (S)-Lactaldehyde; Ethanol; Methylglyoxal; (R)-Lactaldehyde; (R)-2-Hydroxybutane-1,2,4-tricarboxylate; (R)-2-Ethylmalate; alpha-Isopropylmalate; Acetylenedicarboxylate; (R)-S-Lactoylglutathione; 2-Hydroxyethylenedicarboxylate; 2-(alpha-Hydroxyethyl)thiamine diphosphate; Acetyl adenylate; 2-Propylmalate; Enzyme N6-(lipoyl)lysine; Enzyme N6-(dihydrolipoyl)lysine; [Dihydrolipoyllysine-residue acetyltransferase] S-acetyldihydrolipoyllysine

Modules complete in this genome
Phosphate acetyltransferase-acetate kinase pathway, acetyl-CoA => acetate (M00579)
CAM (Crassulacean acid metabolism), dark (M00168)
Pyruvate oxidation, pyruvate => acetyl-CoA (M00307)

Related pathways
Glycolysis / Gluconeogenesis; Citrate cycle (TCA cycle); Fatty acid biosynthesis; Alanine, aspartate and glutamate metabolism; Glycine, serine and threonine metabolism; Valine, leucine and isoleucine biosynthesis; Lysine biosynthesis; Glyoxylate and dicarboxylate metabolism; Propanoate metabolism; Butanoate metabolism; Nicotinate and nicotinamide metabolism
